RNA biosynthesis > transcriptional regulation > transcriptional repression > LEUNIG-SEUSS repressor complex > component LUG/LUH
Lotus japonicus, MapMan bin assignment (PLAZA 5.0)

Identifier: 15.5.51.6.1
Parent bin: RNA biosynthesis > transcriptional regulation > transcriptional repression > LEUNIG-SEUSS repressor complex

Genes assigned to this bin (7):
- Lj4g0008004
- Lj6g0026610
- Lj1g0022487
- Lj4g0001690
- Lj1g0001170
- Lj5g0025520
- Lj1g0000004
